Nitrogen metabolism in Aerococcus sanguinicola CCUG43001
Subsystem of EMBL GEMs Aerococcus sanguinicola CCUG43001, a genome-scale metabolic model of Aerococcus sanguinicola CCUG43001. It holds 3 reactions and 1 gene.
The model file names no subsystems; reactions are grouped by the subsystem or pathway that their identifiers have in BiGG, VMH, KEGG or MetaCyc, so a group may be only a fragment of its pathway.

reaction | equation | compartment | EC | gene rule | PMID
Carbamate kinase | ATP + CO2 + Ammonium ⇌ ADP + Carbamoyl phosphate + 2 H+ | cytosol | 2.7.2.2 | arcC [WP_067971487_1] | -
Nitrite Reductase (Ubiquinole-8, periplasm) | 3 Ubiquinol-8 [cytosol] + 2 H+ [periplasm] + Nitrite [periplasm] → 3 Ubiquinone-8 [cytosol] + 2 H2O [periplasm] + Ammonium [periplasm] | several | - | - | -
Nitrite Reductase (Menaquinole-8, periplasm) | 3 Menaquinol 8 [cytosol] + 2 H+ [periplasm] + Nitrite [periplasm] → 3 Menaquinone 8 [cytosol] + 2 H2O [periplasm] + Ammonium [periplasm] | several | - | - | -